A KEGG organism pathway
Organism: Ferribacterium limneticum (Prokaryotes > Bacteria > Betaproteobacteria > Ferribacterium)
Genes are placed on KEGG's reference pathway by orthology. The organism may not use every step.

Reaction sequence 1
Step 1: L-Aspartate => Iminoaspartate. L-Aspartate + Oxygen <=> Iminoaspartate + Hydrogen peroxide (R00481, EC 1.4.3.16). Catalysed by L-aspartate oxidase: nadB (KI610_11595).
Step 2: Iminoaspartate => Quinolinate. Quinolinate + 2 H2O + Orthophosphate <=> Iminoaspartate + Glycerone phosphate (R04292, EC 2.5.1.72). Catalysed by quinolinate synthase: nadA (KI610_17995).
Step 3: Quinolinate => Nicotinate D-ribonucleotide. Nicotinate D-ribonucleotide + Diphosphate + CO2 <=> Quinolinate + 5-Phospho-alpha-D-ribose 1-diphosphate (R03348, EC 2.4.2.19). Catalysed by nicotinate-nucleotide pyrophosphorylase (carboxylating): KI610_10920.
Step 4: Nicotinate D-ribonucleotide <=> Deamino-NAD+. ATP + Nicotinate D-ribonucleotide <=> Diphosphate + Deamino-NAD+ (R03005, EC 2.7.7.18). Catalysed by nicotinate-nucleotide adenylyltransferase: nadD (KI610_00900).
Step 5: Deamino-NAD+ => NAD+. ATP + Deamino-NAD+ + Ammonia <=> AMP + Diphosphate + NAD+ (R00189, EC 6.3.1.5). Catalysed by NAD+ synthase: KI610_15835.

Further reactions
* Succinate semialdehyde => Succinate. Succinate semialdehyde + NAD+ + H2O <=> Succinate + NADH + H+ (R00713, EC 1.2.1.16). Catalysed by succinate-semialdehyde dehydrogenase / glutarate-semialdehyde dehydrogenase: KI610_17915.
* Succinate semialdehyde => Succinate. Succinate semialdehyde + NADP+ + H2O <=> Succinate + NADPH + H+ (R00714, EC 1.2.1.16, 1.2.1.79). Catalysed by succinate-semialdehyde dehydrogenase / glutarate-semialdehyde dehydrogenase: KI610_17915.
* Nicotinate D-ribonucleotide => Nicotinate D-ribonucleoside. Nicotinate D-ribonucleotide + H2O <=> Nicotinate D-ribonucleoside + Orthophosphate (R03346, EC 3.1.3.5). Catalysed by 5'-nucleotidase: KI610_14270; 5'/3'-nucleotidase: surE (KI610_10140).
* Deamino-NAD+ => Nicotinate D-ribonucleotide. Deamino-NAD+ + H2O <=> AMP + Nicotinate D-ribonucleotide (R03004, EC 3.6.1.22). Catalysed by NAD+ diphosphatase: nudC (KI610_05435).
* NAD+ => Nicotinamide D-ribonucleotide. NAD+ + H2O <=> AMP + Nicotinamide D-ribonucleotide (R00103, EC 3.6.1.22). Catalysed by NAD+ diphosphatase: nudC.
* Nicotinamide D-ribonucleotide <=> NAD+. ATP + Nicotinamide D-ribonucleotide <=> Diphosphate + NAD+ (R00137, EC 2.7.7.18). Catalysed by nicotinate-nucleotide adenylyltransferase: nadD.
* NAD+ => NADP+. ATP + NAD+ <=> ADP + NADP+ (R00104, EC 2.7.1.23). Catalysed by NAD+ kinase: KI610_04880.
* NAD+ => Nicotinamide. NAD+ + Histone N6-acetyl-L-lysine + H2O <=> Nicotinamide + Histone-L-lysine + O-Acetyl-ADP-ribose + H+ (R10633, EC 2.3.1.286). Catalysed by NAD-dependent protein deacetylase/lipoamidase: KI610_12340.
* NAD+ => Nicotinamide. NAD+ + Protein N6-acetyl-L-lysine + H2O <=> Nicotinamide + Protein lysine + O-Acetyl-ADP-ribose + H+ (R10634, EC 2.3.1.286). Catalysed by NAD-dependent protein deacetylase/lipoamidase: KI610_12340.
* NAD+ <=> NADP+. NADPH + NAD+ + H+ <=> NADP+ + NADH + H+ (R13176, EC 7.1.1.1). Catalysed by proton-translocating NAD(P)+ transhydrogenase subunit alpha: KI610_07420, KI610_07425; proton-translocating NAD(P)+ transhydrogenase subunit beta: KI610_07415.
* Nicotinamide D-ribonucleotide => Nicotinate D-ribonucleotide. Nicotinamide D-ribonucleotide + H2O <=> Nicotinate D-ribonucleotide + Ammonia (R02322, EC 3.5.1.42). Catalysed by nicotinamide-nucleotide amidase: KI610_18205.
* Nicotinamide D-ribonucleotide => Nicotinamide-beta-riboside. Nicotinamide D-ribonucleotide + H2O <=> Nicotinamide-beta-riboside + Orthophosphate (R02323, EC 3.1.3.5). Catalysed by 5'-nucleotidase: KI610_14270; 5'/3'-nucleotidase: surE.

Name of this pathway: Nicotinate and nicotinamide metabolism - Ferribacterium limneticum
KEGG pathway fle00760
Class: Metabolism > Metabolism of cofactors and vitamins

Modules complete in this genome
* NAD biosynthesis, aspartate => quinolinate => NAD (M00115)
